fwgem Scytosiphon promiscuus MALE: L-isoleucine biosynthesis I (from threonine)
Organism: Scytosiphon promiscuus
5 reactions and 8 genes.

reaction | equation | compartment | EC | gene rule | PMID
ketol-acid reductoisomerase (2-Acetolactate) | H+ + (S)-2-aceto-2-hydroxybutanoate + NADPH → (R)-2,3-dihydroxy-3-methylpentanoate + NADP+ | cytosol | - | (S_promiscuus_M_contig15_3405_1) or (S_promiscuus_M_contig22_6426_1) | -
2,3-Dihydroxy-3-methylvalerate dehydratase | (R)-2,3-dihydroxy-3-methylpentanoate → (3S)-3-methyl-2-oxopentanoate + H2O | cytosol | - | S_promiscuus_M_contig47_13944_1 | -
L-Isoleucine:2-oxoglutarate aminotransferase | L-isoleucine + 2-oxoglutarate ⇌ L-glutamate + (3S)-3-methyl-2-oxopentanoate | cytosol | - | (S_promiscuus_M_contig5_14449_1) or (S_promiscuus_M_contig8_18279_1) or (S_promiscuus_M_contig5_14450_1) or (S_promiscuus_M_contig5_14440_1 and S_promiscuus_M_contig5_14449_1) or (S_promiscuus_M_contig5_14440_1) | -
RXN-15121 | (2Z)-2-aminobut-2-enoate → 2-iminobutanoate | cytosol | - | - | -
RXN-15123 | H2O + H+ + 2-iminobutanoate → 2-oxobutanoate + ammonium | cytosol | - | S_promiscuus_M_contig41_12975_1 | -

Genes: S_promiscuus_M_contig15_3405_1, S_promiscuus_M_contig22_6426_1, S_promiscuus_M_contig5_14449_1, S_promiscuus_M_contig8_18279_1, S_promiscuus_M_contig5_14450_1, S_promiscuus_M_contig5_14440_1, S_promiscuus_M_contig47_13944_1, S_promiscuus_M_contig41_12975_1